Galactarate degradation in Dickeya dadantii 3937

Class: Carbohydrate acid metabolism. Proteins placed by automatic annotation (unreviewed entries).

Sub-pathway: D-glycerate from galactarate
Step 1 of 3: galactarate dehydratase (EC 4.2.1.42). Genes: garD (Dda3937_00185, E0SDM8)
  galactarate = 5-dehydro-4-deoxy-D-glucarate + H2O [RHEA:16005]
Step 2 of 3: 2-dehydro-3-deoxyglucarate aldolase (EC 4.1.2.20). Genes: garL (Dda3937_00190, E0SDM2)
  5-dehydro-4-deoxy-D-glucarate = 2-hydroxy-3-oxopropanoate + pyruvate [RHEA:27726]
  2-dehydro-3-deoxy-D-glucarate = 2-hydroxy-3-oxopropanoate + pyruvate [RHEA:10268]
  D-glyceraldehyde + pyruvate = 2-dehydro-3-deoxy-L-galactonate [RHEA:80055]
Step 3 of 3: 2-hydroxy-3-oxopropionate reductase (EC 1.1.1.60). Genes: garR (Dda3937_00191, E0SDM1)
  (R)-glycerate + NADP(+) = 2-hydroxy-3-oxopropanoate + NADPH + H(+) [RHEA:18841]
  (R)-glycerate + NAD(+) = 2-hydroxy-3-oxopropanoate + NADH + H(+) [RHEA:18845]
